Protein lipoylation via exogenous pathway in Arenaria interpres

Class: Protein modification. Proteins placed by automatic annotation (unreviewed entries).

Sub-pathway: protein N(6)-(lipoyl)lysine from lipoate
Step 2 of 2: lipoyl amidotransferase (EC 2.3.1.200). Genes: Lipt1 (AREINT_R12585, A0A7L0HPC9)
  N(6)-[(R)-lipoyl]-L-lysyl-[glycine-cleavage complex H protein] + L-lysyl-[lipoyl-carrier protein] = L-lysyl-[glycine-cleavage complex H protein] + N(6)-[(R)-lipoyl]-L-lysyl-[lipoyl-carrier protein] [RHEA:16413]
  (R)-lipoyl-5'-AMP + L-lysyl-[lipoyl-carrier protein] = N(6)-[(R)-lipoyl]-L-lysyl-[lipoyl-carrier protein] + AMP + 2 H(+) [RHEA:20473]
